Organism: Candidatus Methylospira mobilis. Proteins placed by automatic annotation (unreviewed entries).

Sub-pathway: UDP-alpha-D-glucuronate from UDP-alpha-D-glucose
Step 1 of 1: UDP-glucose 6-dehydrogenase (EC 1.1.1.22). Genes: F6R98_08040 (A0A5Q0BFC5)
  UDP-alpha-D-glucose + 2 NAD(+) + H2O = UDP-alpha-D-glucuronate + 2 NADH + 3 H(+) [RHEA:23596]

Pathway: UDP-alpha-D-glucuronate biosynthesis (nucleotide-sugar biosynthesis) in Candidatus Methylospira mobilis.
